Regulon: Zpz_sc00885.1.g00110.1.sm.mk targets
Species: Zoysia pacifica
Database: PlantRegMap

Genes with the motif in their promoter (672):
Zpz_sc00001.1.g02940.1.sm.mkhc, Zpz_sc00003.1.g00380.1.am.mkhc, Zpz_sc00003.1.g01970.1.sm.mkhc, Zpz_sc00004.1.g00600.1.sm.mkhc, Zpz_sc00004.1.g00720.1.sm.mkhc, Zpz_sc00004.1.g01780.1.sm.mkhc, Zpz_sc00005.1.g00480.1.am.mk, Zpz_sc00005.1.g00710.1.am.mk, Zpz_sc00006.1.g00210.1.am.mkhc, Zpz_sc00006.1.g00640.1.am.mk, Zpz_sc00007.1.g00010.1.am.mk, Zpz_sc00007.1.g00050.1.sm.mk, Zpz_sc00007.1.g00650.1.am.mk, Zpz_sc00008.1.g00290.1.am.mk, Zpz_sc00008.1.g00340.1.am.mk, Zpz_sc00008.1.g00350.1.sm.mkhc, Zpz_sc00008.1.g00500.1.am.mk, Zpz_sc00008.1.g00840.1.am.mk, Zpz_sc00008.1.g00980.1.am.mk, Zpz_sc00010.1.g00340.1.sm.mk, Zpz_sc00012.1.g00270.1.am.mk, Zpz_sc00012.1.g00590.1.am.mkhc, Zpz_sc00014.1.g00280.1.am.mk, Zpz_sc00014.1.g00310.1.am.mkhc, Zpz_sc00015.1.g00860.1.am.mk,
Zpz_sc00016.1.g00650.1.am.mkhc, Zpz_sc00017.1.g00310.1.sm.mk, Zpz_sc00018.1.g00590.1.am.mk, Zpz_sc00018.1.g00730.1.sm.mk, Zpz_sc00020.1.g00440.1.sm.mkhc, Zpz_sc00021.1.g00650.1.am.mk, Zpz_sc00022.1.g00830.1.am.mk, Zpz_sc00024.1.g00280.1.am.mk, Zpz_sc00025.1.g00300.1.sm.mk, Zpz_sc00025.1.g00400.1.sm.mk, Zpz_sc00025.1.g00460.1.am.mk, Zpz_sc00026.1.g00650.1.sm.mkhc, Zpz_sc00026.1.g00870.1.am.mk, Zpz_sc00026.1.g01010.1.am.mk, Zpz_sc00026.1.g01020.1.sm.mk, Zpz_sc00027.1.g00010.1.am.mk, Zpz_sc00027.1.g00160.1.sm.mkhc, Zpz_sc00029.1.g01090.1.sm.mk, Zpz_sc00030.1.g00680.1.am.mk, Zpz_sc00031.1.g00270.1.sm.mk, Zpz_sc00031.1.g00350.1.am.mk, Zpz_sc00032.1.g00550.1.sm.mk, Zpz_sc00032.1.g00610.1.am.mk, Zpz_sc00034.1.g00420.1.am.mk, Zpz_sc00035.1.g00530.1.am.mk,
Zpz_sc00036.1.g00400.1.am.mk, Zpz_sc00036.1.g00500.1.am.mk, Zpz_sc00036.1.g00930.1.sm.mk, Zpz_sc00037.1.g00020.1.am.mk, Zpz_sc00040.1.g00220.1.sm.mkhc, Zpz_sc00040.1.g00410.1.am.mk, Zpz_sc00041.1.g00280.1.am.mk, Zpz_sc00043.1.g00180.1.sm.mk, Zpz_sc00043.1.g00190.1.sm.mkhc, Zpz_sc00045.1.g00510.1.sm.mk, Zpz_sc00045.1.g00740.1.am.mk, Zpz_sc00046.1.g00890.1.am.mkhc, Zpz_sc00048.1.g00730.1.am.mkhc, Zpz_sc00052.1.g00390.1.am.mk, Zpz_sc00054.1.g00150.1.sm.mk, Zpz_sc00057.1.g00410.1.am.mk, Zpz_sc00057.1.g00440.1.sm.mkhc, Zpz_sc00057.1.g00560.1.sm.mkhc, Zpz_sc00060.1.g00400.1.am.mk, Zpz_sc00062.1.g00450.1.am.mk, Zpz_sc00063.1.g00350.1.am.mk, Zpz_sc00064.1.g00320.1.am.mk, Zpz_sc00071.1.g00150.1.am.mk, Zpz_sc00071.1.g00160.1.sm.mk, Zpz_sc00077.1.g00550.1.am.mk,
Zpz_sc00079.1.g00550.1.sm.mk, Zpz_sc00079.1.g00650.1.am.mk, Zpz_sc00080.1.g00350.1.am.mk, Zpz_sc00080.1.g00360.1.am.mk, Zpz_sc00081.1.g00120.1.am.mk, Zpz_sc00083.1.g00280.1.am.mk, Zpz_sc00084.1.g00410.1.sm.mk, Zpz_sc00084.1.g00500.1.sm.mk, Zpz_sc00086.1.g00190.1.sm.mk, Zpz_sc00086.1.g00420.1.am.mkhc, Zpz_sc00087.1.g00230.1.sm.mk, Zpz_sc00088.1.g00020.1.sm.mk, Zpz_sc00088.1.g00190.1.am.mkhc, Zpz_sc00088.1.g00830.1.sm.mk, Zpz_sc00090.1.g00520.1.am.mk, Zpz_sc00095.1.g00050.1.sm.mk, Zpz_sc00097.1.g00050.1.sm.mkhc, Zpz_sc00097.1.g00550.1.sm.mkhc, Zpz_sc00099.1.g00200.1.am.mk, Zpz_sc00103.1.g00010.1.am.mk, Zpz_sc00111.1.g00410.1.es.mkhc, Zpz_sc00111.1.g00420.1.sm.mk, Zpz_sc00111.1.g00430.1.am.mk, Zpz_sc00114.1.g00160.1.am.mk, Zpz_sc00117.1.g00350.1.am.mkhc,
Zpz_sc00118.1.g00100.1.sm.mk, Zpz_sc00119.1.g00210.1.am.mk, Zpz_sc00122.1.g00100.1.sm.mk, Zpz_sc00123.1.g00040.1.am.mk, Zpz_sc00123.1.g00050.1.sm.mk, Zpz_sc00124.1.g00070.1.am.mk, Zpz_sc00125.1.g00120.1.am.mk, Zpz_sc00127.1.g00600.1.sm.mk, Zpz_sc00130.1.g00330.1.sm.mk, Zpz_sc00131.1.g00170.1.sm.mk, Zpz_sc00133.1.g00110.1.sm.mk, Zpz_sc00134.1.g00040.1.sm.mkhc, Zpz_sc00137.1.g00320.1.sm.mk, Zpz_sc00139.1.g00170.1.sm.mk, Zpz_sc00140.1.g00190.1.sm.mk, Zpz_sc00140.1.g00210.1.sm.mkhc, Zpz_sc00140.1.g00500.1.am.mk, Zpz_sc00141.1.g00450.1.am.mk, Zpz_sc00143.1.g00370.1.sm.mk, Zpz_sc00144.1.g00100.1.am.mk, Zpz_sc00146.1.g00130.1.am.mk, Zpz_sc00146.1.g00190.1.am.mk, Zpz_sc00146.1.g00650.1.sm.mkhc, Zpz_sc00152.1.g00030.1.am.mk, Zpz_sc00152.1.g00240.1.sm.mk,
Zpz_sc00154.1.g00130.1.sm.mk, Zpz_sc00154.1.g00180.1.am.mk, Zpz_sc00154.1.g00240.1.am.mk, Zpz_sc00157.1.g00030.1.am.mk, Zpz_sc00158.1.g00580.1.am.mk, Zpz_sc00159.1.g00150.1.am.mkhc, Zpz_sc00162.1.g00170.1.am.mk, Zpz_sc00164.1.g00160.1.am.mk, Zpz_sc00166.1.g00280.1.am.mk, Zpz_sc00167.1.g00360.1.am.mk, Zpz_sc00174.1.g00210.1.sm.mk, Zpz_sc00174.1.g00220.1.am.mk, Zpz_sc00177.1.g00230.1.sm.mk, Zpz_sc00180.1.g00480.1.sm.mkhc, Zpz_sc00181.1.g00550.1.am.mk, Zpz_sc00189.1.g00220.1.sm.mkhc, Zpz_sc00194.1.g00280.1.sm.mk, Zpz_sc00194.1.g00630.1.sm.mk, Zpz_sc00200.1.g00170.1.sm.mk, Zpz_sc00201.1.g00070.1.sm.mk, Zpz_sc00201.1.g00080.1.am.mk, Zpz_sc00202.1.g00170.1.am.mk, Zpz_sc00209.1.g00330.1.sm.mkhc, Zpz_sc00209.1.g00410.1.sm.mk, Zpz_sc00212.1.g00170.1.am.mk,
Zpz_sc00213.1.g00320.1.sm.mkhc, Zpz_sc00215.1.g00060.1.am.mk, Zpz_sc00231.1.g00050.1.sm.mk, Zpz_sc00237.1.g00060.1.am.mk, Zpz_sc00238.1.g00280.1.sm.mkhc, Zpz_sc00239.1.g00090.1.sm.mk, Zpz_sc00241.1.g00290.1.sm.mk, Zpz_sc00246.1.g00140.1.am.mk, Zpz_sc00251.1.g00030.1.sm.mkhc, Zpz_sc00256.1.g00030.1.am.mk, Zpz_sc00256.1.g00060.1.am.mk, Zpz_sc00257.1.g00060.1.sm.mk, Zpz_sc00258.1.g00240.1.sm.mkhc, Zpz_sc00258.1.g00370.1.am.mk, Zpz_sc00258.1.g00480.1.es.mkhc, Zpz_sc00259.1.g00450.1.am.mk, Zpz_sc00261.1.g00330.1.sm.mk, Zpz_sc00263.1.g00140.1.am.mk, Zpz_sc00264.1.g00340.1.sm.mkhc, Zpz_sc00268.1.g00340.1.sm.mkhc, Zpz_sc00268.1.g00350.1.am.mk, Zpz_sc00268.1.g00360.1.sm.mkhc, Zpz_sc00269.1.g00310.1.am.mk, Zpz_sc00275.1.g00010.1.sm.mkhc, Zpz_sc00277.1.g00300.1.am.mk,
Zpz_sc00278.1.g00040.1.sm.mkhc, Zpz_sc00281.1.g00360.1.sm.mkhc, Zpz_sc00285.1.g00080.1.am.mk, Zpz_sc00285.1.g00140.1.am.mk, Zpz_sc00289.1.g00110.1.am.mk, Zpz_sc00289.1.g00120.1.am.mk, Zpz_sc00291.1.g00220.1.sm.mk, Zpz_sc00291.1.g00260.1.am.mk, Zpz_sc00293.1.g00210.1.am.mk, Zpz_sc00293.1.g00220.1.am.mk, Zpz_sc00295.1.g00170.1.sm.mk, Zpz_sc00298.1.g00130.1.am.mk, Zpz_sc00298.1.g00400.1.sm.mk, Zpz_sc00304.1.g00110.1.am.mk, Zpz_sc00306.1.g00050.1.sm.mk, Zpz_sc00306.1.g00250.1.sm.mk, Zpz_sc00311.1.g00380.1.sm.mk, Zpz_sc00313.1.g00390.1.am.mk, Zpz_sc00315.1.g00080.1.sm.mkhc, Zpz_sc00315.1.g00410.1.sm.mkhc, Zpz_sc00318.1.g00040.1.am.mk, Zpz_sc00332.1.g00070.1.am.mk, Zpz_sc00336.1.g00350.1.am.mkhc, Zpz_sc00337.1.g00130.1.sm.mkhc, Zpz_sc00345.1.g00050.1.am.mk,
Zpz_sc00347.1.g00240.1.am.mkhc, Zpz_sc00349.1.g00140.1.sm.mk, Zpz_sc00349.1.g00260.1.sm.mk, Zpz_sc00349.1.g00290.1.sm.mk, Zpz_sc00358.1.g00070.1.sm.mkhc, Zpz_sc00359.1.g00030.1.am.mk, Zpz_sc00369.1.g00100.1.sm.mk, Zpz_sc00372.1.g00240.1.sm.mkhc, Zpz_sc00373.1.g00010.1.sm.mk, Zpz_sc00375.1.g00480.1.am.mk, Zpz_sc00375.1.g00490.1.am.mk, Zpz_sc00382.1.g00320.1.sm.mkhc, Zpz_sc00382.1.g00440.1.sm.mk, Zpz_sc00385.1.g00320.1.am.mk, Zpz_sc00390.1.g00060.1.am.mk, Zpz_sc00390.1.g00110.1.sm.mkhc, Zpz_sc00391.1.g00330.1.am.mk, Zpz_sc00397.1.g00110.1.sm.mk, Zpz_sc00397.1.g00120.1.am.mk, Zpz_sc00399.1.g00160.1.am.mk, Zpz_sc00401.1.g00010.1.am.mk, Zpz_sc00407.1.g00140.1.am.mk, Zpz_sc00407.1.g00260.1.am.mk, Zpz_sc00421.1.g00360.1.sm.mk, Zpz_sc00425.1.g00280.1.am.mk,
Zpz_sc00431.1.g00100.1.sm.mk, Zpz_sc00431.1.g00110.1.am.mk, Zpz_sc00433.1.g00140.1.am.mk, Zpz_sc00434.1.g00260.1.am.mk, Zpz_sc00438.1.g00110.1.sm.mk, Zpz_sc00438.1.g00340.1.sm.mk, Zpz_sc00438.1.g00350.1.am.mkhc, Zpz_sc00444.1.g00030.1.sm.mkhc, Zpz_sc00448.1.g00160.1.am.mk, Zpz_sc00459.1.g00190.1.sm.mkhc, Zpz_sc00459.1.g00350.1.am.mk, Zpz_sc00460.1.g00010.1.sm.mkhc, Zpz_sc00467.1.g00070.1.am.mk, Zpz_sc00471.1.g00240.1.sm.mkhc, Zpz_sc00475.1.g00050.1.am.mk, Zpz_sc00486.1.g00140.1.am.mk, Zpz_sc00487.1.g00130.1.am.mk, Zpz_sc00489.1.g00020.1.am.mkhc, Zpz_sc00491.1.g00200.1.sm.mkhc, Zpz_sc00494.1.g00010.1.sm.mk, Zpz_sc00495.1.g00340.1.sm.mkhc, Zpz_sc00495.1.g00410.1.sm.mk, Zpz_sc00498.1.g00020.1.am.mk, Zpz_sc00499.1.g00210.1.am.mk, Zpz_sc00501.1.g00050.1.am.mk,
Zpz_sc00501.1.g00300.1.am.mk, Zpz_sc00509.1.g00010.1.sm.mkhc, Zpz_sc00513.1.g00030.1.sm.mkhc, Zpz_sc00522.1.g00030.1.sm.mkhc, Zpz_sc00522.1.g00250.1.am.mk, Zpz_sc00522.1.g00260.1.am.mkhc, Zpz_sc00524.1.g00180.1.am.mk, Zpz_sc00525.1.g00100.1.sm.mkhc, Zpz_sc00526.1.g00010.1.am.mk, Zpz_sc00530.1.g00080.1.am.mk, Zpz_sc00535.1.g00170.1.sm.mk, Zpz_sc00536.1.g00240.1.sm.mk, Zpz_sc00538.1.g00080.1.am.mk, Zpz_sc00539.1.g00340.1.am.mk, Zpz_sc00542.1.g00060.1.am.mk, Zpz_sc00553.1.g00150.1.am.mk, Zpz_sc00554.1.g00050.1.am.mk, Zpz_sc00557.1.g00020.1.am.mk, Zpz_sc00558.1.g00100.1.am.mk, Zpz_sc00558.1.g00160.1.am.mk, Zpz_sc00559.1.g00020.1.am.mk, Zpz_sc00565.1.g00020.1.am.mk, Zpz_sc00565.1.g00330.1.am.mk, Zpz_sc00581.1.g00070.1.sm.mk, Zpz_sc00586.1.g00120.1.am.mk,
Zpz_sc00593.1.g00090.1.sm.mk, Zpz_sc00605.1.g00090.1.am.mk, Zpz_sc00608.1.g00160.1.am.mk, Zpz_sc00611.1.g00080.1.am.mk, Zpz_sc00614.1.g00020.1.am.mk, Zpz_sc00615.1.g00170.1.sm.mkhc, Zpz_sc00620.1.g00210.1.am.mk, Zpz_sc00621.1.g00060.1.sm.mk, Zpz_sc00622.1.g00180.1.sm.mkhc, Zpz_sc00627.1.g00060.1.sm.mk, Zpz_sc00627.1.g00280.1.am.mk, Zpz_sc00627.1.g00300.1.sm.mkhc, Zpz_sc00630.1.g00140.1.es.mkhc, Zpz_sc00631.1.g00070.1.am.mk, Zpz_sc00633.1.g00320.1.sm.mkhc, Zpz_sc00635.1.g00040.1.sm.mk, Zpz_sc00636.1.g00050.1.am.mk, Zpz_sc00636.1.g00080.1.am.mk, Zpz_sc00637.1.g00150.1.sm.mkhc, Zpz_sc00644.1.g00250.1.sm.mkhc, Zpz_sc00647.1.g00170.1.am.mk, Zpz_sc00647.1.g00180.1.sm.mk, Zpz_sc00648.1.g00010.1.sm.mk, Zpz_sc00649.1.g00050.1.am.mk, Zpz_sc00651.1.g00040.1.am.mk,
Zpz_sc00652.1.g00200.1.sm.mk, Zpz_sc00656.1.g00070.1.am.mk, Zpz_sc00659.1.g00100.1.am.mk, Zpz_sc00659.1.g00170.1.sm.mk, Zpz_sc00666.1.g00150.1.am.mkhc, Zpz_sc00678.1.g00100.1.am.mk, Zpz_sc00682.1.g00060.1.sm.mkhc, Zpz_sc00687.1.g00170.1.sm.mkhc, Zpz_sc00690.1.g00070.1.am.mk, Zpz_sc00690.1.g00210.1.sm.mk, Zpz_sc00695.1.g00140.1.am.mk, Zpz_sc00696.1.g00090.1.sm.mk, Zpz_sc00697.1.g00250.1.sm.mk, Zpz_sc00700.1.g00150.1.am.mk, Zpz_sc00703.1.g00220.1.am.mk, Zpz_sc00703.1.g00280.1.am.mk, Zpz_sc00719.1.g00070.1.am.mk, Zpz_sc00725.1.g00040.1.am.mk, Zpz_sc00725.1.g00240.1.am.mk, Zpz_sc00734.1.g00040.1.sm.mk, Zpz_sc00741.1.g00070.1.am.mk, Zpz_sc00755.1.g00120.1.am.mk, Zpz_sc00759.1.g00080.1.am.mk, Zpz_sc00766.1.g00150.1.am.mkhc, Zpz_sc00770.1.g00040.1.sm.mk,
Zpz_sc00776.1.g00040.1.sm.mk, Zpz_sc00784.1.g00100.1.am.mk, Zpz_sc00792.1.g00150.1.sm.mk, Zpz_sc00795.1.g00040.1.am.mk, Zpz_sc00796.1.g00030.1.sm.mk, Zpz_sc00796.1.g00040.1.am.mkhc, Zpz_sc00796.1.g00070.1.sm.mkhc, Zpz_sc00796.1.g00250.1.am.mk, Zpz_sc00803.1.g00030.1.am.mk, Zpz_sc00808.1.g00130.1.sm.mk, Zpz_sc00814.1.g00050.1.am.mk, Zpz_sc00821.1.g00010.1.am.mk, Zpz_sc00823.1.g00020.1.am.mk, Zpz_sc00836.1.g00150.1.am.mk, Zpz_sc00851.1.g00180.1.sm.mkhc, Zpz_sc00855.1.g00210.1.am.mk, Zpz_sc00857.1.g00100.1.sm.mkhc, Zpz_sc00859.1.g00110.1.am.mk, Zpz_sc00861.1.g00120.1.am.mk, Zpz_sc00873.1.g00020.1.am.mk, Zpz_sc00883.1.g00160.1.am.mk, Zpz_sc00884.1.g00090.1.am.mk, Zpz_sc00889.1.g00160.1.sm.mk, Zpz_sc00890.1.g00020.1.sm.mkhc, Zpz_sc00890.1.g00170.1.sm.mkhc,
Zpz_sc00894.1.g00080.1.sm.mkhc, Zpz_sc00896.1.g00180.1.am.mk, Zpz_sc00896.1.g00190.1.am.mk, Zpz_sc00897.1.g00080.1.sm.mkhc, Zpz_sc00903.1.g00070.1.sm.mk, Zpz_sc00903.1.g00170.1.sm.mk, Zpz_sc00906.1.g00130.1.sm.mkhc, Zpz_sc00907.1.g00040.1.am.mk, Zpz_sc00907.1.g00200.1.sm.mk, Zpz_sc00911.1.g00090.1.am.mk, Zpz_sc00911.1.g00110.1.sm.mkhc, Zpz_sc00916.1.g00100.1.sm.mk, Zpz_sc00917.1.g00190.1.am.mk, Zpz_sc00918.1.g00180.1.sm.mkhc, Zpz_sc00919.1.g00240.1.es.mkhc, Zpz_sc00923.1.g00330.1.sm.mk, Zpz_sc00930.1.g00170.1.am.mk, Zpz_sc00930.1.g00250.1.sm.mk, Zpz_sc00932.1.g00140.1.am.mk, Zpz_sc00933.1.g00050.1.sm.mk, Zpz_sc00934.1.g00150.1.sm.mkhc, Zpz_sc00938.1.g00110.1.am.mk, Zpz_sc00946.1.g00100.1.am.mk, Zpz_sc00954.1.g00180.1.am.mk, Zpz_sc00962.1.g00010.1.am.mk,
Zpz_sc00979.1.g00130.1.am.mk, Zpz_sc00986.1.g00040.1.sm.mkhc, Zpz_sc00986.1.g00120.1.am.mk, Zpz_sc00990.1.g00250.1.sm.mkhc, Zpz_sc00994.1.g00040.1.sm.mk, Zpz_sc00994.1.g00080.1.sm.mk, Zpz_sc00996.1.g00120.1.sm.mk, Zpz_sc00997.1.g00050.1.am.mk, Zpz_sc01001.1.g00060.1.sm.mk, Zpz_sc01002.1.g00030.1.am.mk, Zpz_sc01003.1.g00160.1.am.mk, Zpz_sc01020.1.g00020.1.sm.mk, Zpz_sc01027.1.g00100.1.sm.mk, Zpz_sc01027.1.g00210.1.am.mk, Zpz_sc01037.1.g00040.1.am.mk, Zpz_sc01067.1.g00070.1.sm.mk, Zpz_sc01068.1.g00140.1.sm.mkhc, Zpz_sc01070.1.g00090.1.sm.mk, Zpz_sc01080.1.g00150.1.am.mk, Zpz_sc01098.1.g00100.1.sm.mk, Zpz_sc01104.1.g00020.1.am.mk, Zpz_sc01112.1.g00210.1.sm.mkhc, Zpz_sc01128.1.g00020.1.sm.mk, Zpz_sc01128.1.g00060.1.am.mk, Zpz_sc01132.1.g00200.1.sm.mkhc,
Zpz_sc01156.1.g00080.1.sm.mkhc, Zpz_sc01165.1.g00090.1.es.mkhc, Zpz_sc01173.1.g00050.1.am.mk, Zpz_sc01173.1.g00060.1.am.mk, Zpz_sc01176.1.g00160.1.sm.mk, Zpz_sc01179.1.g00240.1.am.mk, Zpz_sc01183.1.g00020.1.am.mk, Zpz_sc01187.1.g00050.1.am.mk, Zpz_sc01191.1.g00040.1.am.mk, Zpz_sc01192.1.g00140.1.sm.mkhc, Zpz_sc01193.1.g00020.1.am.mk, Zpz_sc01198.1.g00230.1.sm.mk, Zpz_sc01199.1.g00030.1.am.mk, Zpz_sc01206.1.g00020.1.am.mk, Zpz_sc01211.1.g00260.1.sm.mkhc, Zpz_sc01222.1.g00130.1.sm.mk, Zpz_sc01224.1.g00230.1.am.mk, Zpz_sc01236.1.g00130.1.am.mk, Zpz_sc01239.1.g00040.1.sm.mk, Zpz_sc01241.1.g00110.1.am.mk, Zpz_sc01250.1.g00130.1.sm.mkhc, Zpz_sc01259.1.g00050.1.sm.mk, Zpz_sc01264.1.g00070.1.am.mk, Zpz_sc01264.1.g00080.1.sm.mk, Zpz_sc01285.1.g00080.1.am.mk,
Zpz_sc01297.1.g00040.1.am.mk, Zpz_sc01301.1.g00040.1.am.mk, Zpz_sc01329.1.g00070.1.am.mk, Zpz_sc01329.1.g00090.1.sm.mk, Zpz_sc01333.1.g00140.1.am.mk, Zpz_sc01335.1.g00130.1.am.mk, Zpz_sc01342.1.g00050.1.sm.mk, Zpz_sc01343.1.g00100.1.am.mk, Zpz_sc01349.1.g00010.1.am.mk, Zpz_sc01356.1.g00080.1.am.mk, Zpz_sc01357.1.g00050.1.sm.mk, Zpz_sc01360.1.g00080.1.sm.mkhc, Zpz_sc01364.1.g00170.1.sm.mkhc, Zpz_sc01366.1.g00020.1.am.mk, Zpz_sc01370.1.g00070.1.am.mk, Zpz_sc01371.1.g00010.1.sm.mk, Zpz_sc01385.1.g00040.1.am.mk, Zpz_sc01393.1.g00010.1.am.mk, Zpz_sc01397.1.g00100.1.sm.mkhc, Zpz_sc01397.1.g00160.1.am.mk, Zpz_sc01401.1.g00220.1.sm.mk, Zpz_sc01402.1.g00120.1.sm.mkhc, Zpz_sc01418.1.g00120.1.am.mk, Zpz_sc01428.1.g00020.1.am.mk, Zpz_sc01428.1.g00030.1.am.mk,
Zpz_sc01435.1.g00060.1.sm.mk, Zpz_sc01436.1.g00090.1.am.mk, Zpz_sc01440.1.g00170.1.sm.mk, Zpz_sc01460.1.g00060.1.am.mk, Zpz_sc01497.1.g00010.1.am.mk, Zpz_sc01507.1.g00070.1.am.mk, Zpz_sc01507.1.g00080.1.am.mk, Zpz_sc01513.1.g00050.1.sm.mk, Zpz_sc01533.1.g00040.1.am.mk, Zpz_sc01533.1.g00050.1.am.mk, Zpz_sc01536.1.g00100.1.am.mk, Zpz_sc01556.1.g00140.1.am.mkhc, Zpz_sc01565.1.g00080.1.sm.mkhc, Zpz_sc01575.1.g00060.1.am.mk, Zpz_sc01580.1.g00050.1.sm.mkhc, Zpz_sc01595.1.g00050.1.am.mkhc, Zpz_sc01613.1.g00030.1.am.mk, Zpz_sc01613.1.g00040.1.am.mk, Zpz_sc01631.1.g00100.1.am.mkhc, Zpz_sc01631.1.g00110.1.am.mk, Zpz_sc01637.1.g00160.1.am.mk, Zpz_sc01645.1.g00100.1.sm.mkhc, Zpz_sc01650.1.g00080.1.am.mk, Zpz_sc01707.1.g00060.1.am.mkhc, Zpz_sc01707.1.g00070.1.am.mk,
Zpz_sc01721.1.g00140.1.sm.mkhc, Zpz_sc01723.1.g00140.1.sm.mk, Zpz_sc01728.1.g00030.1.sm.mkhc, Zpz_sc01733.1.g00030.1.sm.mkhc, Zpz_sc01734.1.g00100.1.am.mk, Zpz_sc01736.1.g00030.1.am.mk, Zpz_sc01747.1.g00080.1.sm.mkhc, Zpz_sc01749.1.g00010.1.am.mk, Zpz_sc01773.1.g00140.1.am.mkhc, Zpz_sc01778.1.g00030.1.am.mk, Zpz_sc01784.1.g00030.1.am.mk, Zpz_sc01791.1.g00030.1.sm.mkhc, Zpz_sc01838.1.g00100.1.sm.mkhc, Zpz_sc01846.1.g00200.1.sm.mk, Zpz_sc01849.1.g00020.1.am.mk, Zpz_sc01855.1.g00070.1.am.mk, Zpz_sc01880.1.g00040.1.am.mk, Zpz_sc01892.1.g00060.1.sm.mk, Zpz_sc01900.1.g00160.1.am.mk, Zpz_sc01906.1.g00100.1.am.mk, Zpz_sc01937.1.g00020.1.sm.mk, Zpz_sc01939.1.g00050.1.sm.mkhc, Zpz_sc01942.1.g00080.1.am.mkhc, Zpz_sc01943.1.g00040.1.am.mk, Zpz_sc01973.1.g00050.1.am.mkhc,
Zpz_sc01990.1.g00040.1.am.mkhc, Zpz_sc01993.1.g00020.1.am.mk, Zpz_sc01999.1.g00060.1.am.mk, Zpz_sc02004.1.g00030.1.sm.mk, Zpz_sc02006.1.g00010.1.am.mkhc, Zpz_sc02008.1.g00010.1.am.mk, Zpz_sc02023.1.g00010.1.am.mk, Zpz_sc02023.1.g00060.1.am.mk, Zpz_sc02026.1.g00030.1.sm.mk, Zpz_sc02028.1.g00100.1.sm.mkhc, Zpz_sc02029.1.g00030.1.sm.mk, Zpz_sc02041.1.g00020.1.am.mk, Zpz_sc02042.1.g00060.1.sm.mkhc, Zpz_sc02046.1.g00040.1.am.mk, Zpz_sc02088.1.g00070.1.sm.mk, Zpz_sc02091.1.g00090.1.am.mk, Zpz_sc02093.1.g00060.1.sm.mk, Zpz_sc02102.1.g00010.1.sm.mk, Zpz_sc02127.1.g00100.1.sm.mk, Zpz_sc02131.1.g00100.1.sm.mk, Zpz_sc02144.1.g00140.1.sm.mk, Zpz_sc02148.1.g00160.1.am.mk, Zpz_sc02150.1.g00010.1.am.mk, Zpz_sc02162.1.g00060.1.sm.mk, Zpz_sc02182.1.g00090.1.sm.mkhc,
Zpz_sc02182.1.g00100.1.sm.mkhc, Zpz_sc02185.1.g00070.1.sm.mk, Zpz_sc02188.1.g00010.1.sm.mk, Zpz_sc02191.1.g00040.1.am.mkhc, Zpz_sc02203.1.g00030.1.sm.mk, Zpz_sc02243.1.g00150.1.am.mkhc, Zpz_sc02250.1.g00010.1.sm.mkhc, Zpz_sc02256.1.g00110.1.sm.mk, Zpz_sc02262.1.g00020.1.sm.mkhc, Zpz_sc02271.1.g00070.1.am.mk, Zpz_sc02275.1.g00070.1.am.mkhc, Zpz_sc02280.1.g00050.1.am.mk, Zpz_sc02285.1.g00130.1.sm.mk, Zpz_sc02297.1.g00040.1.am.mk, Zpz_sc02305.1.g00050.1.am.mk, Zpz_sc02317.1.g00050.1.es.mkhc, Zpz_sc02319.1.g00140.1.sm.mkhc, Zpz_sc02339.1.g00090.1.am.mk, Zpz_sc02378.1.g00090.1.am.mk, Zpz_sc02378.1.g00100.1.am.mk, Zpz_sc02389.1.g00070.1.sm.mkhc, Zpz_sc02389.1.g00080.1.am.mk, Zpz_sc02401.1.g00030.1.sm.mkhc, Zpz_sc02417.1.g00070.1.sm.mkhc, Zpz_sc02418.1.g00010.1.sm.mk,
Zpz_sc02421.1.g00040.1.sm.mk, Zpz_sc02442.1.g00040.1.am.mkhc, Zpz_sc02442.1.g00140.1.sm.mk, Zpz_sc02447.1.g00030.1.sm.mk, Zpz_sc02457.1.g00070.1.am.mk, Zpz_sc02494.1.g00020.1.am.mk, Zpz_sc02500.1.g00030.1.am.mk, Zpz_sc02506.1.g00040.1.sm.mkhc, Zpz_sc02520.1.g00060.1.am.mkhc, Zpz_sc02528.1.g00020.1.sm.mkhc, Zpz_sc02536.1.g00020.1.sm.mk, Zpz_sc02544.1.g00030.1.am.mk, Zpz_sc02558.1.g00040.1.sm.mkhc, Zpz_sc02580.1.g00020.1.am.mk, Zpz_sc02598.1.g00020.1.am.mk, Zpz_sc02599.1.g00020.1.sm.mk, Zpz_sc02620.1.g00100.1.sm.mk, Zpz_sc02627.1.g00110.1.sm.mkhc, Zpz_sc02630.1.g00030.1.am.mk, Zpz_sc02647.1.g00120.1.sm.mk, Zpz_sc02676.1.g00030.1.am.mk, Zpz_sc02676.1.g00130.1.sm.mkhc, Zpz_sc02706.1.g00050.1.am.mk, Zpz_sc02708.1.g00010.1.am.mk, Zpz_sc02714.1.g00010.1.am.mk,
Zpz_sc02752.1.g00050.1.sm.mk, Zpz_sc02759.1.g00030.1.sm.mkhc, Zpz_sc02779.1.g00020.1.sm.mk, Zpz_sc02785.1.g00020.1.am.mk, Zpz_sc02833.1.g00090.1.sm.mk, Zpz_sc02842.1.g00070.1.am.mk, Zpz_sc02918.1.g00010.1.sm.mk, Zpz_sc02918.1.g00020.1.am.mk, Zpz_sc02933.1.g00060.1.sm.mk, Zpz_sc02947.1.g00060.1.sm.mk, Zpz_sc02982.1.g00020.1.sm.mkhc, Zpz_sc02996.1.g00120.1.am.mk, Zpz_sc03001.1.g00080.1.sm.mk, Zpz_sc03006.1.g00050.1.am.mk, Zpz_sc03010.1.g00010.1.am.mk, Zpz_sc03012.1.g00030.1.am.mk, Zpz_sc03013.1.g00030.1.am.mk, Zpz_sc03040.1.g00060.1.es.mkhc, Zpz_sc03047.1.g00010.1.sm.mk, Zpz_sc03071.1.g00070.1.am.mkhc, Zpz_sc03072.1.g00010.1.am.mk, Zpz_sc03075.1.g00010.1.am.mk, Zpz_sc03085.1.g00050.1.sm.mk, Zpz_sc03093.1.g00050.1.am.mk, Zpz_sc03115.1.g00030.1.am.mk,
Zpz_sc03133.1.g00070.1.am.mk, Zpz_sc03135.1.g00020.1.am.mk, Zpz_sc03135.1.g00090.1.sm.mkhc, Zpz_sc03149.1.g00040.1.am.mk, Zpz_sc03187.1.g00070.1.am.mkhc, Zpz_sc03187.1.g00080.1.am.mk, Zpz_sc03225.1.g00020.1.am.mk, Zpz_sc03234.1.g00020.1.sm.mkhc, Zpz_sc03263.1.g00030.1.am.mk, Zpz_sc03297.1.g00020.1.am.mk, Zpz_sc03326.1.g00050.1.sm.mk, Zpz_sc03350.1.g00010.1.am.mk, Zpz_sc03365.1.g00020.1.sm.mkhc, Zpz_sc03434.1.g00010.1.am.mk, Zpz_sc03493.1.g00030.1.sm.mkhc, Zpz_sc03498.1.g00030.1.am.mk, Zpz_sc03523.1.g00050.1.sm.mkhc, Zpz_sc03544.1.g00020.1.am.mk, Zpz_sc03571.1.g00020.1.am.mk, Zpz_sc03581.1.g00040.1.am.mk, Zpz_sc03602.1.g00020.1.sm.mk, Zpz_sc03637.1.g00020.1.sm.mk, Zpz_sc03703.1.g00050.1.sm.mkhc, Zpz_sc03722.1.g00020.1.am.mk, Zpz_sc03735.1.g00010.1.sm.mk,
Zpz_sc04043.1.g00030.1.sm.mk, Zpz_sc04078.1.g00020.1.am.mk, Zpz_sc04109.1.g00020.1.am.mk, Zpz_sc04163.1.g00050.1.sm.mkhc, Zpz_sc04198.1.g00020.1.am.mk, Zpz_sc04213.1.g00020.1.am.mk, Zpz_sc04221.1.g00010.1.am.mk, Zpz_sc04269.1.g00010.1.am.mk, Zpz_sc04271.1.g00020.1.es.mkhc, Zpz_sc04271.1.g00030.1.sm.mk, Zpz_sc04409.1.g00010.1.sm.mk, Zpz_sc04442.1.g00010.1.am.mk, Zpz_sc04598.1.g00010.1.am.mk, Zpz_sc04629.1.g00040.1.am.mk, Zpz_sc04700.1.g00030.1.am.mk, Zpz_sc04701.1.g00010.1.am.mk, Zpz_sc04824.1.g00020.1.am.mk, Zpz_sc04854.1.g00020.1.sm.mkhc, Zpz_sc04926.1.g00020.1.am.mk, Zpz_sc05086.1.g00020.1.sm.mk, Zpz_sc05234.1.g00030.1.am.mk, Zpz_sc05257.1.g00010.1.am.mk, Zpz_sc05629.1.g00020.1.sm.mk, Zpz_sc05676.1.g00030.1.am.mk, Zpz_sc05715.1.g00020.1.sm.mk,
Zpz_sc05811.1.g00020.1.am.mk, Zpz_sc05835.1.g00010.1.am.mk, Zpz_sc05873.1.g00030.1.sm.mkhc, Zpz_sc05883.1.g00010.1.am.mkhc, Zpz_sc06088.1.g00010.1.am.mk, Zpz_sc06102.1.g00010.1.am.mkhc, Zpz_sc06158.1.g00020.1.am.mk, Zpz_sc06247.1.g00010.1.am.mk, Zpz_sc06286.1.g00010.1.sm.mk, Zpz_sc06361.1.g00010.1.am.mk, Zpz_sc06363.1.g00010.1.am.mk, Zpz_sc06537.1.g00010.1.am.mk, Zpz_sc06561.1.g00020.1.am.mk, Zpz_sc06779.1.g00010.1.am.mk, Zpz_sc06812.1.g00010.1.am.mk, Zpz_sc06857.1.g00010.1.am.mk, Zpz_sc06870.1.g00010.1.am.mk, Zpz_sc06911.1.g00010.1.am.mk, Zpz_sc07016.1.g00010.1.am.mk, Zpz_sc07564.1.g00010.1.am.mk, Zpz_sc07866.1.g00010.1.sm.mk, Zpz_sc07946.1.g00010.1.sm.mk
